Aminoacyl-tRNA biosynthesis - Fontisphaera persica
KEGG pathway fpes00970
Organism: Fontisphaera persica (Prokaryotes > Bacteria > Verrucomicrobiota > Fontisphaera)
Genes are placed on KEGG's reference pathway by orthology. The organism may not use every step.
Class: Genetic Information Processing > Translation

Reactions:
- L-Tyrosine => L-Tyrosyl-tRNA(Tyr). ATP + L-Tyrosine + tRNA(Tyr) <=> AMP + Diphosphate + L-Tyrosyl-tRNA(Tyr) (R02918, EC 6.1.1.1). Catalysed by tyrosyl-tRNA synthetase: tyrS (NXS98_04320).
- L-Arginine => L-Arginyl-tRNA(Arg). ATP + L-Arginine + tRNA(Arg) <=> AMP + Diphosphate + L-Arginyl-tRNA(Arg) (R03646, EC 6.1.1.19). Catalysed by arginyl-tRNA synthetase: argS (NXS98_06400).
- L-Asparagine => L-Asparaginyl-tRNA(Asn). ATP + L-Asparagine + tRNA(Asn) <=> AMP + Diphosphate + L-Asparaginyl-tRNA(Asn) (R03648, EC 6.1.1.22). Catalysed by asparaginyl-tRNA synthetase: asnS (NXS98_00295).
- L-Asparaginyl-tRNA(Asn) => L-Aspartyl-tRNA(Asn). L-Asparaginyl-tRNA(Asn) + L-Glutamate + Orthophosphate + ADP <=> L-Aspartyl-tRNA(Asn) + L-Glutamine + ATP + H2O (R04212, EC 6.3.5.6). Catalysed by aspartyl-tRNA(Asn)/glutamyl-tRNA(Gln) amidotransferase subunit A: gatA (NXS98_07760); aspartyl-tRNA(Asn)/glutamyl-tRNA(Gln) amidotransferase subunit B: gatB (NXS98_14780); aspartyl-tRNA(Asn)/glutamyl-tRNA(Gln) amidotransferase subunit C: gatC (NXS98_07755).
- L-Cysteine => L-Cysteinyl-tRNA(Cys). ATP + L-Cysteine + tRNA(Cys) <=> AMP + Diphosphate + L-Cysteinyl-tRNA(Cys) (R03650, EC 6.1.1.16). Catalysed by cysteinyl-tRNA synthetase: cysS (NXS98_10455).
- L-Glutamine => Glutaminyl-tRNA. ATP + L-Glutamine + tRNA(Gln) <=> AMP + Diphosphate + Glutaminyl-tRNA (R03652, EC 6.1.1.18). Catalysed by glutaminyl-tRNA synthetase: NXS98_15050.
- Glutaminyl-tRNA => L-Glutamyl-tRNA(Gln). Glutaminyl-tRNA + L-Glutamate + Orthophosphate + ADP <=> L-Glutamyl-tRNA(Gln) + L-Glutamine + ATP + H2O (R03905, EC 6.3.5.7). Catalysed by aspartyl-tRNA(Asn)/glutamyl-tRNA(Gln) amidotransferase subunit A: gatA; aspartyl-tRNA(Asn)/glutamyl-tRNA(Gln) amidotransferase subunit B: gatB; aspartyl-tRNA(Asn)/glutamyl-tRNA(Gln) amidotransferase subunit C: gatC.
- Glycine => Glycyl-tRNA(Gly). ATP + Glycine + tRNA(Gly) <=> AMP + Diphosphate + Glycyl-tRNA(Gly) (R03654, EC 6.1.1.14). Catalysed by glycyl-tRNA synthetase: NXS98_17025.
- L-Histidine => L-Histidyl-tRNA(His). ATP + L-Histidine + tRNA(His) <=> AMP + Diphosphate + L-Histidyl-tRNA(His) (R03655, EC 6.1.1.21). Catalysed by histidyl-tRNA synthetase: hisS (NXS98_15355).
- L-Isoleucine => L-Isoleucyl-tRNA(Ile). ATP + L-Isoleucine + tRNA(Ile) <=> AMP + Diphosphate + L-Isoleucyl-tRNA(Ile) (R03656, EC 6.1.1.5). Catalysed by isoleucyl-tRNA synthetase: ileS (NXS98_03350).
- L-Leucine => L-Leucyl-tRNA. ATP + L-Leucine + tRNA(Leu) <=> AMP + Diphosphate + L-Leucyl-tRNA (R03657, EC 6.1.1.4). Catalysed by leucyl-tRNA synthetase: leuS (NXS98_14685).
- L-Lysine => L-Lysyl-tRNA. ATP + L-Lysine + tRNA(Lys) <=> AMP + Diphosphate + L-Lysyl-tRNA (R03658, EC 6.1.1.6). Catalysed by lysyl-tRNA synthetase, class II: lysS (NXS98_05440).
- L-Methionine => L-Methionyl-tRNA. ATP + L-Methionine + tRNA(Met) <=> AMP + Diphosphate + L-Methionyl-tRNA (R03659, EC 6.1.1.10). Catalysed by methionyl-tRNA synthetase: metG (NXS98_03555).
- L-Methionyl-tRNA + 10-Formyltetrahydrofolate <=> Tetrahydrofolate + N-Formylmethionyl-tRNA (R03940, EC 2.1.2.9). Catalysed by methionyl-tRNA formyltransferase: fmt (NXS98_06835).
- L-Phenylalanine => L-Phenylalanyl-tRNA(Phe). ATP + L-Phenylalanine + tRNA(Phe) <=> AMP + Diphosphate + L-Phenylalanyl-tRNA(Phe) (R03660, EC 6.1.1.20). Catalysed by phenylalanyl-tRNA synthetase alpha chain: pheS (NXS98_10175); phenylalanyl-tRNA synthetase beta chain: pheT (NXS98_10160).
- L-Proline => L-Prolyl-tRNA(Pro). ATP + L-Proline + tRNA(Pro) <=> AMP + Diphosphate + L-Prolyl-tRNA(Pro) (R03661, EC 6.1.1.15). Catalysed by prolyl-tRNA synthetase: NXS98_15420.
- L-Serine => L-Seryl-tRNA(Ser). ATP + L-Serine + tRNA(Ser) <=> AMP + Diphosphate + L-Seryl-tRNA(Ser) (R03662, EC 6.1.1.11). Catalysed by seryl-tRNA synthetase: serS (NXS98_15745).
- L-Threonine => L-Threonyl-tRNA(Thr). ATP + L-Threonine + tRNA(Thr) <=> AMP + Diphosphate + L-Threonyl-tRNA(Thr) (R03663, EC 6.1.1.3). Catalysed by threonyl-tRNA synthetase: thrS (NXS98_12695).
- L-Tryptophan => L-Tryptophanyl-tRNA(Trp). ATP + L-Tryptophan + tRNA(Trp) <=> AMP + Diphosphate + L-Tryptophanyl-tRNA(Trp) (R03664, EC 6.1.1.2). Catalysed by tryptophanyl-tRNA synthetase: trpS (NXS98_11125).
- L-Valine => L-Valyl-tRNA(Val). ATP + L-Valine + tRNA(Val) <=> AMP + Diphosphate + L-Valyl-tRNA(Val) (R03665, EC 6.1.1.9). Catalysed by valyl-tRNA synthetase: NXS98_04950.
- L-Aspartate => L-Aspartyl-tRNA(Asp). tRNA(Asp) + L-Aspartate + ATP <=> L-Aspartyl-tRNA(Asp) + Diphosphate + AMP (R05577, EC 6.1.1.12). Catalysed by aspartyl-tRNA synthetase: aspS (NXS98_13120).
- L-Glutamate => L-Glutamyl-tRNA(Glu). tRNA(Glu) + L-Glutamate + ATP <=> L-Glutamyl-tRNA(Glu) + Diphosphate + AMP (R05578, EC 6.1.1.17). Catalysed by glutamyl-tRNA synthetase: gluQRS (NXS98_11915), gltX (NXS98_16320).
- L-Serine => L-Seryl-tRNA(Sec). ATP + L-Serine + tRNA(Sec) <=> AMP + Diphosphate + L-Seryl-tRNA(Sec) (R08218, EC 6.1.1.11). Catalysed by seryl-tRNA synthetase: serS.

Other genes on the map:
- NXS98_07125: tRNA-Ala [K14218]
- NXS98_14510: tRNA-Ala [K14218]
- NXS98_15145: tRNA-Ala [K14218]
- NXS98_01890: tRNA-Arg [K14219]
- NXS98_02530: tRNA-Arg [K14219]
- NXS98_02570: tRNA-Arg [K14219]
- NXS98_08615: tRNA-Arg [K14219]
- NXS98_12640: tRNA-Arg [K14219]
- NXS98_17300: tRNA-Asn [K14220]
- NXS98_03215: tRNA-Asp [K14221]
- NXS98_13940: tRNA-Cys [K14222]
- NXS98_05410: tRNA-Gln [K14223]
- NXS98_08830: tRNA-Gln [K14223]
- NXS98_04500: tRNA-Glu [K14224]
- NXS98_17740: tRNA-Glu [K14224]
- NXS98_02925: tRNA-Gly [K14225]
- NXS98_05090: tRNA-Gly [K14225]
- NXS98_13090: tRNA-Gly [K14225]
- NXS98_08280: tRNA-His [K14226]
- NXS98_14515: tRNA-Ile [K14227]
- NXS98_04165: tRNA-Leu [K14228]
- NXS98_06920: tRNA-Leu [K14228]
- NXS98_07030: tRNA-Leu [K14228]
- NXS98_08815: tRNA-Leu [K14228]
- NXS98_14590: tRNA-Leu [K14228]
- NXS98_04495: tRNA-Lys [K14229]
- NXS98_09470: tRNA-Lys [K14229]
- NXS98_06055: tRNA-Ile [K14230]
- NXS98_06465: tRNA-Met [K14230]
- NXS98_14305: tRNA-Met [K14230]
- NXS98_06505: tRNA-Phe [K14231]
- NXS98_04615: tRNA-Pro [K14232]
- NXS98_06460: tRNA-Pro [K14232]
- NXS98_13265: tRNA-Pro [K14232]
- NXS98_00090: tRNA-Ser [K14233]
- NXS98_06630: tRNA-Ser [K14233]
- NXS98_14030: tRNA-Ser [K14233]
- NXS98_17630: tRNA-Ser [K14233]
- NXS98_00075: tRNA-Thr [K14234]
- NXS98_07995: tRNA-Thr [K14234]
- NXS98_12370: tRNA-Thr [K14234]
- NXS98_00085: tRNA-Trp [K14235]
- NXS98_13875: tRNA-Tyr [K14236]
- NXS98_09500: tRNA-Val [K14237]
- NXS98_10110: tRNA-Val [K14237]
- NXS98_14950: tRNA-Val [K14237]
